UDP-alpha-D-glucuronate biosynthesis in Undibacter mobilis

Class: Nucleotide-sugar biosynthesis. Proteins placed by automatic annotation (unreviewed entries).

Sub-pathway: UDP-alpha-D-glucuronate from UDP-alpha-D-glucose
Step 1 of 1: UDP-glucose 6-dehydrogenase (EC 1.1.1.22). Genes: DXH78_07610 (A0A371BA29)
  UDP-alpha-D-glucose + 2 NAD(+) + H2O = UDP-alpha-D-glucuronate + 2 NADH + 3 H(+) [RHEA:23596]
